Pathway: Lysosome - Tessaracoccus sp. T2.5-30
KEGG pathway tez04142
Organism: Tessaracoccus sp. T2.5-30 (Prokaryotes > Bacteria > Actinomycetota > Tessaracoccus)
Genes are placed on KEGG's reference pathway by orthology. The organism may not use every step.
Class: Cellular Processes > Transport and catabolism

## Genes
BKM78_05865: hypothetical protein [K01192; EC 3.2.1.25]
BKM78_13850: hypothetical protein [K01186; EC 3.2.1.18]
